Organism: Solanum tuberosum
Source: MapMan bin assignment (Mercator4 v7, UniTato)

Genes assigned to this bin (1):
- Soltu.DM.01G032170

MapMan bin: RNA homeostasis > mRNA surveillance pathways > No-Go Decay (NGD) pathway > peptidyl-tRNA hydrolase *(VMS1)
Identifier: 16.2.3.3
Parent bin: RNA homeostasis > mRNA surveillance pathways > No-Go Decay (NGD) pathway
